DUMP biosynthesis in Limimaricola soesokkakensis

Class: Pyrimidine metabolism. Proteins placed by automatic annotation (unreviewed entries).

Sub-pathway: dUMP from dCTP (dUTP route)
Step 2 of 2: dUTP diphosphatase (EC 3.6.1.23). Genes: dut (CLV79_108138, A0A1X6ZK74)
  dUTP + H2O = dUMP + diphosphate + H(+) [RHEA:10248]
